A KEGG organism pathway
Organism: Sturnira hondurensis (Eukaryotes > Animals > Mammals > Chiroptera)
Derived from the reference map by orthology, which does not show that the pathway is active here.

## Interactions and regulation (reference wiring, genes placed by orthology)
Key: -> activation, -| inhibition, => induced expression, =| repressed expression, --- binding, -+- dissociation, ..> indirect effect, -/- lost interaction, ... state change.
ATP6V1A group (ATP6V1A, ATP6V1B2, ATP6V1B1, ATP6V1C1, ATP6V1C2, ATP6V1D, ATP6V1E1, ATP6V1E2, ATP6V1F, ATP6V1G2, ATP6V1G1, ATP6V1G3, ATP6V0E2, ATP6V0E1, ATP6V0A1, ATP6V0A4, ATP6V0A2, TCIRG1, ATP6V0D1, ATP6V0D2, ATP6V1H, ATP6AP1, ATP6V0C, ATP6V0B) -> H+ (phosphorylation)
ERO1A -> PDIA4
118996538 [GNAS]/118996540 [GNAS] -> ADCY3/ADCY9
KCNQ1 -> Potassium cation (phosphorylation)
KCNQ1 -> PRKACA/PRKACB; SLC12A2; ADCY3/ADCY9 (phosphorylation) via 3',5'-Cyclic AMP
PRKACA/PRKACB -> ADCY3/ADCY9 (phosphorylation) via 3',5'-Cyclic AMP
PRKACA/PRKACB -> CFTR (phosphorylation)
CFTR -> Cl- (phosphorylation)
SLC12A2 -> Potassium cation; Sodium cation; Cl- (phosphorylation)
SLC12A2 -> PRKACA/PRKACB; ADCY3/ADCY9 (phosphorylation) via 3',5'-Cyclic AMP
PRKCA -> PLCG1/PLCG2 (phosphorylation) via Diacylglycerol
PRKCA -> ACTB/ACTG1 (phosphorylation)

## Genes
PLCG1 (118985484): 1-phosphatidylinositol 4,5-bisphosphate phosphodiesterase gamma-1 isoform X1 [K01116; EC 3.1.4.11]
ATP6V1H (118979336): V-type H+-transporting ATPase subunit H [K02144]
ATP6V1A (118994737): V-type H+-transporting ATPase subunit A [K02145; EC 7.1.2.2]
ATP6V0D1 (118983865): V-type H+-transporting ATPase subunit d [K02146]
ATP6V0D2 (118989892): V-type H+-transporting ATPase subunit d [K02146]
ATP6V1B2 (118975057): V-type proton ATPase subunit B, brain isoform [K02147]
ATP6V1B1 (118988488): V-type proton ATPase subunit B, kidney isoform [K02147]
ATP6V1C1 (118988579): V-type H+-transporting ATPase subunit C [K02148]
ATP6V1C2 (118988764): V-type H+-transporting ATPase subunit C [K02148]
ATP6V1D (118976649): V-type H+-transporting ATPase subunit D [K02149]
ATP6V1E1 (118995132): V-type H+-transporting ATPase subunit E [K02150]
ATP6V1E2 (119001257): V-type H+-transporting ATPase subunit E [K02150]
ATP6V1F (118989169): V-type H+-transporting ATPase subunit F [K02151]
ATP6V1G2 (118987589): V-type H+-transporting ATPase subunit G [K02152]
ATP6V1G1 (118995961): V-type H+-transporting ATPase subunit G [K02152]
ATP6V1G3 (119003919): V-type H+-transporting ATPase subunit G [K02152]
ATP6V0E2 (118979490): V-type H+-transporting ATPase subunit e [K02153]
ATP6V0E1 (118994959): V-type H+-transporting ATPase subunit e [K02153]
ATP6V0A1 (118978125): V-type proton ATPase 116 kDa subunit a1 isoform X1 [K02154]
ATP6V0A4 (118989098): V-type proton ATPase 116 kDa subunit a isoform X1 [K02154]
ATP6V0A2 (118991018): V-type proton ATPase 116 kDa subunit a2 [K02154]
TCIRG1 (118998381): V-type proton ATPase 116 kDa subunit a3 isoform X1 [K02154]
ATP6V0C (118978799): V-type H+-transporting ATPase 16kDa proteolipid subunit [K02155]
PRKCA (119003729): protein kinase C alpha type [K02677; EC 2.7.11.13]
ATP6V0B (119003347): V-type H+-transporting ATPase 21kDa proteolipid subunit [K03661]
ATP6AP1 (118994311): V-type H+-transporting ATPase S1 subunit [K03662]
PRKACA (118984085): cAMP-dependent protein kinase catalytic subunit alpha [K04345; EC 2.7.11.11]
PRKACB (118997372): cAMP-dependent protein kinase catalytic subunit beta isoform X1 [K04345; EC 2.7.11.11]
118996538: guanine nucleotide-binding protein G(s) subunit alpha-like isoform X1 [K04632]
118996540: neuroendocrine secretory protein 55-like [K04632]
KCNQ1 (118988326): potassium voltage-gated channel subfamily KQT member 1 [K04926]
CFTR (118999581): cystic fibrosis transmembrane conductance regulator [K05031; EC 5.6.1.6]
ACTB (118995015): actin, cytoplasmic 1 [K05692]
ACTG1 (119002891): actin, cytoplasmic 2 [K05692]
TJP1 (118992036): tight junction protein 1 [K05701]
PLCG2 (118983037): 1-phosphatidylinositol 4,5-bisphosphate phosphodiesterase gamma-2 isoform X1 [K05859; EC 3.1.4.11]
TJP2 (118997833): tight junction protein 2 [K06098]
SEC61G (118983506): protein transport protein SEC61 subunit gamma and related proteins [K07342]
118986479: protein transport protein SEC61 subunit gamma and related proteins [K07342]
ARF1 (118982919): ADP-ribosylation factor 1 [K07937]
ADCY3 (119001392): adenylate cyclase type 3 isoform X1 [K08043; EC 4.6.1.1]
ADCY9 (118975805): adenylate cyclase type 9 [K08049; EC 4.6.1.1]
SEC61B (118979625): protein transport protein SEC61 subunit beta [K09481]
PDIA4 (118979485): protein disulfide-isomerase A4 [K09582; EC 5.3.4.1]
KDELR2 (118995003): ER lumen protein retaining receptor [K10949]
KDELR3 (119002289): ER lumen protein retaining receptor [K10949]
ERO1A (118992402): ERO1-like protein alpha [K10950; EC 1.8.4.-]
SLC12A2 (118974873): solute carrier family 12 member 2 [K10951]
SEC61A1 (118975903): protein transport protein SEC61 subunit alpha [K10956]
SEC61A2 (119000846): protein transport protein SEC61 subunit alpha [K10956]

Name of this pathway: Vibrio cholerae infection - Sturnira hondurensis
KEGG pathway shon05110
Class: Human Diseases > Infectious disease: bacterial

Cholera toxin (CTX) is one of the main virulence factors of Vibrio cholerae. Once secreted, CTX B-chain (CTXB) binds to ganglioside GM1 on the surface of the host's cells. After binding takes place, the entire CTX complex is carried from plasma membrane (PM) to endoplasmic reticulum (ER). In the ER, the A-chain (CTXA) is recognized by protein disulfide isomerase (PDI), unfolded, and delivered to the membrane where the membrane-associated ER-oxidase, Ero1, oxidizes PDI to release the CTXA into the protein-conducting channel, Sec61. CTXA is then retro-translocated to the cytosol and induces water and electrolyte secretion by increasing cAMP levels via adenylate cyclase (AC) to exert toxicity. Other than CTX, Vibrio cholerae generates several toxins that are perilous to eukaryotic cells. Zonula occludens toxin (ZOT) causes tight junction disruption through protein kinase C-dependent actin polymerization. RTX toxin (RtxA) causes actin depolymerization by covalently cross-linking actin monomers into dimers, trimers, and higher multimers. Vibrio cholerae cytolysin (VCC) is an important pore-forming toxin. The assembly of VCC anion channels in cells cause vacuolization and lysis.
